Organism: Luteimonas aestuarii. Proteins placed by automatic annotation (unreviewed entries).

Sub-pathway: glutaryl-CoA from L-lysine
Step 6 of 6: dihydrolipoyllysine-residue succinyltransferase (EC 2.3.1.61). Genes: sucB (E2F46_13635, A0A4R5TT26)
  N(6)-[(R)-dihydrolipoyl]-L-lysyl-[protein] + succinyl-CoA = N(6)-[(R)-S(8)-succinyldihydrolipoyl]-L-lysyl-[protein] + CoA [RHEA:15213]

Pathway: L-lysine degradation via saccharopine pathway (amino-acid degradation) in Luteimonas aestuarii.
